Predicted complex CMTM4-RFT1
Organism: Homo sapiens
Complex Portal accession: CPX-23653

Components:
CMTM4 (CKLF-like MARVEL transmembrane domain-containing protein 4, UniProt Q8IZR5)
RFT1 (Man(5)GlcNAc(2)-PP-dolichol translocation protein RFT1, UniProt Q96AA3)

hu.MAP: huMAP3_03372.1
Evidence: machine learning method evidence used in automatic assertion (ECO:0008004)